A KEGG organism pathway
Organism: Skermanella cutis (Prokaryotes > Bacteria > Alphaproteobacteria > Skermanella)
The steps and any description are KEGG's general ones. This genome's genes are matched to them by orthology.

## Reaction sequence 1
1) Uracil <=> 5,6-Dihydrouracil. 5,6-Dihydrouracil + NAD+ <=> Uracil + NADH + H+ (R00977, EC 1.3.1.1). Catalysed by dihydropyrimidine dehydrogenase (NAD+) subunit PreT: IGS68_17565; dihydropyrimidine dehydrogenase (NAD+) subunit PreA: preA (IGS68_17560).
2) 5,6-Dihydrouracil <=> 3-Ureidopropionate. 5,6-Dihydrouracil + H2O <=> 3-Ureidopropionate (R02269, EC 3.5.2.2). Catalysed by dihydropyrimidinase: hydA (IGS68_03525), hydA (IGS68_13595), hydA (IGS68_30560).
3) 3-Ureidopropionate => beta-Alanine. 3-Ureidopropionate + H2O <=> beta-Alanine + CO2 + Ammonia (R00905, EC 3.5.1.6). Catalysed by beta-ureidopropionase / N-carbamoyl-L-amino-acid hydrolase: IGS68_03480, IGS68_13975.
4) New starting compound: Thymine <=> (R)-5,6-Dihydrothymine. (R)-5,6-Dihydrothymine + NAD+ <=> Thymine + NADH + H+ (R11026, EC 1.3.1.1). Catalysed by dihydropyrimidine dehydrogenase (NAD+) subunit PreT: IGS68_17565; dihydropyrimidine dehydrogenase (NAD+) subunit PreA: preA.
5) (R)-5,6-Dihydrothymine <=> (R)-3-Ureidoisobutyrate. (R)-5,6-Dihydrothymine + H2O <=> (R)-3-Ureidoisobutyrate (R03055, EC 3.5.2.2). Catalysed by dihydropyrimidinase: hydA.
6) (R)-3-Ureidoisobutyrate => (R)-3-Amino-2-methylpropanoate. (R)-3-Ureidoisobutyrate + H2O <=> (R)-3-Amino-2-methylpropanoate + CO2 + Ammonia (R04666, EC 3.5.1.6). Catalysed by beta-ureidopropionase / N-carbamoyl-L-amino-acid hydrolase: IGS68_03480, IGS68_13975.

## Reaction sequence 2
1) UMP <=> UDP. ATP + UMP <=> ADP + UDP (R00158, EC 2.7.4.22). Catalysed by uridylate kinase: IGS68_13275.
2) UDP <=> UTP. ATP + UDP <=> ADP + UTP (R00156, EC 2.7.4.6). Catalysed by nucleoside-diphosphate kinase: ndk (IGS68_18435).
3) UTP => CTP. ATP + UTP + Ammonia <=> ADP + Orthophosphate + CTP (R00571, EC 6.3.4.2). Catalysed by CTP synthase: IGS68_12470. Alternatively: ATP + UTP + L-Glutamine + H2O <=> ADP + Orthophosphate + CTP + L-Glutamate (R00573, EC 6.3.4.2). Catalysed by CTP synthase: IGS68_12470.
4) CTP <=> CDP. ATP + CDP <=> ADP + CTP (R00570, EC 2.7.4.6). Catalysed by nucleoside-diphosphate kinase: ndk.

## Reaction sequence 3
1) L-Glutamine => Carbamoyl phosphate. 2 ATP + L-Glutamine + HCO3- + H2O <=> 2 ADP + Orthophosphate + L-Glutamate + Carbamoyl phosphate (R00575, EC 6.3.5.5). Catalysed by carbamoyl-phosphate synthase large subunit: carB (IGS68_00245); carbamoyl-phosphate synthase small subunit: carA (IGS68_14315).
2) Carbamoyl phosphate => N-Carbamoyl-L-aspartate. Carbamoyl phosphate + L-Aspartate <=> Orthophosphate + N-Carbamoyl-L-aspartate (R01397, EC 2.1.3.2). Catalysed by aspartate carbamoyltransferase catalytic subunit: IGS68_13890, pyrB (IGS68_24315).
3) N-Carbamoyl-L-aspartate <=> (S)-Dihydroorotate. (S)-Dihydroorotate + H2O <=> N-Carbamoyl-L-aspartate (R01993, EC 3.5.2.3). Catalysed by dihydroorotase: pyrC (IGS68_06770), IGS68_13895, allB (IGS68_15835), IGS68_30650.
4) (S)-Dihydroorotate <=> Orotate. (S)-Dihydroorotate + Fumarate <=> Orotate + Succinate (R01867, EC 1.3.98.1). Catalysed by dihydroorotate dehydrogenase (fumarate): IGS68_25625. Alternatively: (S)-Dihydroorotate + Quinone <=> Orotate + Hydroquinone (R01868, EC 1.3.5.2). Catalysed by dihydroorotate dehydrogenase: IGS68_21470.
5) Orotate + 5-Phospho-alpha-D-ribose 1-diphosphate <=> Orotidine 5'-phosphate. Orotidine 5'-phosphate + Diphosphate <=> Orotate + 5-Phospho-alpha-D-ribose 1-diphosphate (R01870, EC 2.4.2.10). Catalysed by orotate phosphoribosyltransferase: IGS68_06775.
6) Orotidine 5'-phosphate => UMP. Orotidine 5'-phosphate <=> UMP + CO2 (R00965, EC 4.1.1.23). Catalysed by orotidine-5'-phosphate decarboxylase: pyrF (IGS68_05905).

## Reaction sequence 4
1) UDP => dUDP. dUDP + Thioredoxin disulfide + H2O <=> Thioredoxin + UDP (R02018, EC 1.17.4.1). Catalysed by ribonucleoside-diphosphate reductase alpha chain: IGS68_10540, IGS68_19425.
2) dUDP <=> dUTP. ATP + dUDP <=> ADP + dUTP (R02331, EC 2.7.4.6). Catalysed by nucleoside-diphosphate kinase: ndk.
3) dUTP => dUMP. dUTP + H2O <=> dUMP + Diphosphate (R02100, EC 3.6.1.23). Catalysed by dUTP diphosphatase: dut (IGS68_27730).
4) dUMP => dTMP. 5,10-Methylenetetrahydrofolate + dUMP + NADPH + H+ <=> Tetrahydrofolate + dTMP + NADP+ (R06613, EC 2.1.1.148). Catalysed by thymidylate synthase (FAD): IGS68_03750.
5) dTMP => dTDP. ATP + dTMP <=> ADP + dTDP (R02094, EC 2.7.4.9). Catalysed by dTMP kinase: IGS68_12650.
6) dTDP <=> dTTP. ATP + dTDP <=> ADP + dTTP (R02093, EC 2.7.4.6). Catalysed by nucleoside-diphosphate kinase: ndk.

## Reaction sequence 5
1) ADP => dADP. dADP + Thioredoxin disulfide + H2O <=> Thioredoxin + ADP (R02017, EC 1.17.4.1). Catalysed by ribonucleoside-diphosphate reductase alpha chain: IGS68_10540, IGS68_19425.
2) dADP => dATP. ATP + dADP <=> ADP + dATP (R01137, EC 2.7.4.6). Catalysed by nucleoside-diphosphate kinase: ndk.
3) New starting compound: GDP => dGDP. dGDP + Thioredoxin disulfide + H2O <=> GDP + Thioredoxin (R02019, EC 1.17.4.1). Catalysed by ribonucleoside-diphosphate reductase alpha chain: IGS68_10540, IGS68_19425.
4) dGDP => dGTP. ATP + dGDP <=> ADP + dGTP (R01857, EC 2.7.4.6). Catalysed by nucleoside-diphosphate kinase: ndk.
5) New starting compound: CDP => dCDP. dCDP + Thioredoxin disulfide + H2O <=> Thioredoxin + CDP (R02024, EC 1.17.4.1). Catalysed by ribonucleoside-diphosphate reductase alpha chain: IGS68_10540, IGS68_19425.
6) dCDP <=> dCTP. ATP + dCDP <=> ADP + dCTP (R02326, EC 2.7.4.6). Catalysed by nucleoside-diphosphate kinase: ndk.
7) New starting compound: UDP => dUDP. Reaction R02018 (IGS68_10540, IGS68_19425), as in step 1 of reaction sequence 4.
8) dUDP <=> dUTP. Reaction R02331 (ndk), as in step 2 of reaction sequence 4.

## Further reactions
  3-Oxopropanoate => 3-Hydroxypropanoate. 3-Hydroxypropanoate + NADP+ <=> 3-Oxopropanoate + NADPH + H+ (R09289, EC 1.1.1.-). Catalysed by 3-hydroxy acid dehydrogenase / malonic semialdehyde reductase: IGS68_12600.
  Uracil => UMP. UMP + Diphosphate <=> Uracil + 5-Phospho-alpha-D-ribose 1-diphosphate (R00966, EC 2.4.2.9). Catalysed by uracil phosphoribosyltransferase: upp (IGS68_06335).
  UMP => Uridine. UMP + H2O <=> Uridine + Orthophosphate (R00963, EC 3.1.3.5). Catalysed by 5'-nucleotidase: IGS68_00850; 5'/3'-nucleotidase: surE (IGS68_09420), surE (IGS68_10375); 5'-nucleotidase / UDP-sugar diphosphatase: IGS68_21705.
  Uracil <=> Pseudouridine 5'-phosphate. Uracil + D-Ribose 5-phosphate <=> Pseudouridine 5'-phosphate + H2O (R01055, EC 4.2.1.70). Catalysed by pseudouridylate synthase: IGS68_07730.
  dUMP => dUDP. ATP + dUMP <=> ADP + dUDP (R02098, EC 2.7.4.9). Catalysed by dTMP kinase: IGS68_12650.
  dUMP => Deoxyuridine. dUMP + H2O <=> Deoxyuridine + Orthophosphate (R02102, EC 3.1.3.5, 3.1.3.89). Catalysed by 5'-nucleotidase: IGS68_00850; 5'/3'-nucleotidase: surE; 5'-nucleotidase: IGS68_02730; 5'-nucleotidase / UDP-sugar diphosphatase: IGS68_21705.
  Deoxyuridine <=> Uracil. Deoxyuridine + Orthophosphate <=> Uracil + 2-Deoxy-D-ribose 1-phosphate (R02484, EC 2.4.2.4). Catalysed by thymidine phosphorylase: deoA (IGS68_02140).
  dTMP => Thymidine. dTMP + H2O <=> Thymidine + Orthophosphate (R01569, EC 3.1.3.5, 3.1.3.89). Catalysed by 5'-nucleotidase: IGS68_00850; 5'/3'-nucleotidase: surE; 5'-nucleotidase: IGS68_02730; 5'-nucleotidase / UDP-sugar diphosphatase: IGS68_21705.
  Thymidine <=> Thymine + 2-Deoxy-D-ribose 1-phosphate. Thymidine + Orthophosphate <=> Thymine + 2-Deoxy-D-ribose 1-phosphate (R01570, EC 2.4.2.4). Catalysed by thymidine phosphorylase: deoA.
  dTTP => dTMP. dTTP + H2O <=> dTMP + Diphosphate (R11323, EC 3.6.1.9, 3.6.1.-). Catalysed by nucleoside triphosphate diphosphatase: mazG (IGS68_12605); nucleoside triphosphate pyrophosphatase: maf (IGS68_14975), IGS68_26360.
  UTP => UMP. UTP + H2O <=> UMP + Diphosphate (R00662, EC 3.6.1.9, 3.6.1.-). Catalysed by nucleoside triphosphate diphosphatase: mazG; nucleoside triphosphate pyrophosphatase: maf, IGS68_26360.
  CTP => CMP. CTP + H2O <=> CMP + Diphosphate (R00515, EC 3.6.1.9, 3.6.1.-). Catalysed by nucleoside triphosphate diphosphatase: mazG; nucleoside triphosphate pyrophosphatase: maf, IGS68_26360.
  Cytosine => Uracil. Cytosine + H2O <=> Uracil + Ammonia (R00974, EC 3.5.4.1). Catalysed by cytosine/creatinine deaminase: IGS68_06510, IGS68_16885.
  CMP => Cytidine. CMP + H2O <=> Cytidine + Orthophosphate (R00511, EC 3.1.3.5). Catalysed by 5'-nucleotidase: IGS68_00850; 5'/3'-nucleotidase: surE; 5'-nucleotidase / UDP-sugar diphosphatase: IGS68_21705.
  CMP <=> CDP. ATP + CMP <=> ADP + CDP (R00512, EC 2.7.4.25). Catalysed by CMP/dCMP kinase: IGS68_05810.
  dCMP => Deoxycytidine. dCMP + H2O <=> Deoxycytidine + Orthophosphate (R01664, EC 3.1.3.5, 3.1.3.89). Catalysed by 5'-nucleotidase: IGS68_00850; 5'/3'-nucleotidase: surE; 5'-nucleotidase: IGS68_02730; 5'-nucleotidase / UDP-sugar diphosphatase: IGS68_21705.
  dCMP <=> dCDP. ATP + dCMP <=> ADP + dCDP (R01665, EC 2.7.4.25). Catalysed by CMP/dCMP kinase: IGS68_05810.
  2'-Deoxy-5-hydroxymethylcytidine-5'-diphosphate => 2'-Deoxy-5-hydroxymethylcytidine-5'-triphosphate. 2'-Deoxy-5-hydroxymethylcytidine-5'-diphosphate + ATP <=> 2'-Deoxy-5-hydroxymethylcytidine-5'-triphosphate + ADP (R00139, EC 2.7.4.6). Catalysed by nucleoside-diphosphate kinase: ndk.
  Deoxycytidine => Deoxyuridine. Deoxycytidine + H2O <=> Deoxyuridine + Ammonia (R02485, EC 3.5.4.5). Catalysed by cytidine deaminase: cdd (IGS68_02155).
  dCTP => dUTP. dCTP + H2O <=> dUTP + Ammonia (R02325, EC 3.5.4.13). Catalysed by dCTP deaminase: dcd (IGS68_08630).
  Cytidine => Uridine. Cytidine + H2O <=> Uridine + Ammonia (R01878, EC 3.5.4.5). Catalysed by cytidine deaminase: cdd.
  5-Methylcytosine => Thymine. 5-Methylcytosine + H2O <=> Thymine + Ammonia (R01411, EC 3.5.4.1). Catalysed by cytosine/creatinine deaminase: IGS68_06510, IGS68_16885.
  2',3'-Cyclic UMP => 3'-UMP. 2',3'-Cyclic UMP + H2O <=> 3'-UMP (R03538, EC 3.1.4.16). Catalysed by 2',3'-cyclic-nucleotide 2'-phosphodiesterase / 3'-nucleotidase: IGS68_07575; 2',3'-cyclic-nucleotide 2'-phosphodiesterase: IGS68_15405.
  3'-UMP => Uridine. 3'-UMP + H2O <=> Uridine + Orthophosphate (R01877, EC 3.1.3.6). Catalysed by 2',3'-cyclic-nucleotide 2'-phosphodiesterase / 3'-nucleotidase: IGS68_07575; 5'/3'-nucleotidase: surE.
  2',3'-Cyclic CMP => 3'-CMP. 2',3'-Cyclic CMP + H2O <=> 3'-CMP (R03929, EC 3.1.4.16). Catalysed by 2',3'-cyclic-nucleotide 2'-phosphodiesterase / 3'-nucleotidase: IGS68_07575; 2',3'-cyclic-nucleotide 2'-phosphodiesterase: IGS68_15405.
  3'-CMP => Cytidine. 3'-CMP + H2O <=> Cytidine + Orthophosphate (R02370, EC 3.1.3.6). Catalysed by 2',3'-cyclic-nucleotide 2'-phosphodiesterase / 3'-nucleotidase: IGS68_07575; 5'/3'-nucleotidase: surE.

This pathway is Pyrimidine metabolism - Skermanella cutis.
KEGG pathway skt00240
Class: Metabolism > Nucleotide metabolism

## Modules complete in this genome
  Pyrimidine degradation, uracil => beta-alanine, thymine => 3-aminoisobutanoate (M00046)
  Pyrimidine ribonucleotide biosynthesis, UMP => UDP/UTP,CDP/CTP (M00052)
